Phosphatidylcholine biosynthesis in Aspergillus saccharolyticus JOP 1030-1

Class: Phospholipid metabolism. Proteins placed by automatic annotation (unreviewed entries).

Member: phosphatidylethanolamine N-methyltransferase (EC 2.1.1.17). Genes: BP01DRAFT_358158 (A0A318Z9A9)
  a 1,2-diacyl-sn-glycero-3-phosphoethanolamine + S-adenosyl-L-methionine = a 1,2-diacyl-sn-glycero-3-phospho-N-methylethanolamine + S-adenosyl-L-homocysteine + H(+) [RHEA:11164]
Member: phosphatidyl-N-methylethanolamine N-methyltransferase (EC 2.1.1.71). Genes: BP01DRAFT_307914 (A0A318Z2S5)
  a 1,2-diacyl-sn-glycero-3-phospho-N,N-dimethylethanolamine + S-adenosyl-L-methionine = a 1,2-diacyl-sn-glycero-3-phosphocholine + S-adenosyl-L-homocysteine + H(+) [RHEA:32739]
  a 1,2-diacyl-sn-glycero-3-phospho-N-methylethanolamine + S-adenosyl-L-methionine = a 1,2-diacyl-sn-glycero-3-phospho-N,N-dimethylethanolamine + S-adenosyl-L-homocysteine + H(+) [RHEA:32735]
